A KEGG organism pathway
Organism: Lysinibacillus capsici (Prokaryotes > Bacteria > Bacilli > Lysinibacillus)
The steps and any description are KEGG's general ones. This genome's genes are matched to them by orthology.

[Genes]
secDF (ICJ70_08100): protein translocase subunit SecDF [K12257]
secE (ICJ70_01130): preprotein translocase subunit SecE [K03073]
secG (ICJ70_05140): preprotein translocase subunit SecG [K03075]
secY (ICJ70_01330): preprotein translocase subunit SecY [K03076]
yajC (ICJ70_08075): preprotein translocase subunit YajC [K03210]
yidC (ICJ70_00290): membrane protein insertase YidC [K03217]
yidC (ICJ70_03065): membrane protein insertase YidC [K03217]
yidC (ICJ70_21685): membrane protein insertase YidC [K03217]
secA (ICJ70_21015): preprotein translocase subunit SecA [K03070; EC 7.4.2.8]
secA2 (ICJ70_21190): accessory Sec system translocase SecA2 [K03070; EC 7.4.2.8]
ftsY (ICJ70_19390): signal recognition particle-docking protein FtsY [K03110]
ffh (ICJ70_19380): signal recognition particle protein [K03106; EC 3.6.5.4]
tatA (ICJ70_03395): twin-arginine translocase TatA/TatE family subunit [K03116]
tatA (ICJ70_23610): twin-arginine translocase TatA/TatE family subunit [K03116]
tatC (ICJ70_03400): twin-arginine translocase subunit TatC [K03118]
tatC (ICJ70_23615): twin-arginine translocase subunit TatC [K03118]

This pathway is Bacterial secretion system - Lysinibacillus capsici.
KEGG pathway lcap03070
Class: Environmental Information Processing > Membrane transport
